L-lysine biosynthesis via DAP pathway in Arcanobacterium bovis

Class: Amino-acid biosynthesis. Proteins placed by automatic annotation (unreviewed entries).

Sub-pathway: (S)-tetrahydrodipicolinate from L-aspartate
Step 1 of 4: aspartate kinase (EC 2.7.2.4). Genes: EZJ44_01525 (A0A4Q9V2F6)
  L-aspartate + ATP = 4-phospho-L-aspartate + ADP [RHEA:23776]
Step 2 of 4: aspartate-semialdehyde dehydrogenase (EC 1.2.1.11). Genes: asd (EZJ44_01520, A0A4Q9V448)
  L-aspartate 4-semialdehyde + phosphate + NADP(+) = 4-phospho-L-aspartate + NADPH + H(+) [RHEA:24284]
Step 3 of 4: 4-hydroxy-tetrahydrodipicolinate synthase (EC 4.3.3.7). Genes: dapA (EZJ44_02145, A0A4Q9V0Y4)
  L-aspartate 4-semialdehyde + pyruvate = (2S,4S)-4-hydroxy-2,3,4,5-tetrahydrodipicolinate + H2O + H(+) [RHEA:34171]
Step 4 of 4: 4-hydroxy-tetrahydrodipicolinate reductase (EC 1.17.1.8). Genes: dapB (EZJ44_02135, A0A4Q9V0X3)
  (S)-2,3,4,5-tetrahydrodipicolinate + NAD(+) + H2O = (2S,4S)-4-hydroxy-2,3,4,5-tetrahydrodipicolinate + NADH + H(+) [RHEA:35323]
  (S)-2,3,4,5-tetrahydrodipicolinate + NADP(+) + H2O = (2S,4S)-4-hydroxy-2,3,4,5-tetrahydrodipicolinate + NADPH + H(+) [RHEA:35331]

Sub-pathway: DL-2,6-diaminopimelate from LL-2,6-diaminopimelate
Step 1 of 1: diaminopimelate epimerase (EC 5.1.1.7). Genes: dapF (EZJ44_06670, A0A4Q9UZJ8)
  (2S,6S)-2,6-diaminopimelate = meso-2,6-diaminopimelate [RHEA:15393]

Sub-pathway: L-lysine from DL-2,6-diaminopimelate
Step 1 of 1: diaminopimelate decarboxylase (EC 4.1.1.20). Genes: lysA (EZJ44_06390, A0A4Q9V1A8)
  meso-2,6-diaminopimelate + H(+) = L-lysine + CO2 [RHEA:15101]
